LPS core biosynthesis in Pyrinomonas methylaliphatogenes

Class: Bacterial outer membrane biogenesis. Proteins placed by automatic annotation (unreviewed entries).

Member: lipid IVA 3-deoxy-D-manno-octulosonic acid transferase (EC 2.4.99.12). Genes: PYK22_01853 (A0A0B6WXM3)
  lipid IVA (E. coli) + CMP-3-deoxy-beta-D-manno-octulosonate = alpha-Kdo-(2->6)-lipid IVA (E. coli) + CMP + H(+) [RHEA:28066]
